Pathway: Glycolysis / Gluconeogenesis - Oenococcus alcoholitolerans
KEGG pathway oao00010
Organism: Oenococcus alcoholitolerans (Prokaryotes > Bacteria > Bacilli > Oenococcus)
Derived from the reference map by orthology, which does not show that the pathway is active here.
Only part of this genome's gene assignments is listed here.
Class: Metabolism > Carbohydrate metabolism

[Reactions]
Glycerone phosphate <=> D-Glyceraldehyde 3-phosphate. D-Glyceraldehyde 3-phosphate <=> Glycerone phosphate (R01015, EC 5.3.1.1). Catalysed by triosephosphate isomerase (TIM): tpiA (ACKP2L_07800).
D-Glyceraldehyde 3-phosphate <=> 3-Phospho-D-glyceroyl phosphate. D-Glyceraldehyde 3-phosphate + Orthophosphate + NAD+ <=> 3-Phospho-D-glyceroyl phosphate + NADH + H+ (R01061, EC 1.2.1.12). Catalysed by glyceraldehyde 3-phosphate dehydrogenase (phosphorylating): gap (ACKP2L_01965).
Phosphoenolpyruvate => Pyruvate. ATP + Pyruvate <=> ADP + Phosphoenolpyruvate (R00200, EC 2.7.1.40). Catalysed by pyruvate kinase: pyk (ACKP2L_04410).
Ethanol <=> Acetaldehyde. Ethanol + NAD+ <=> Acetaldehyde + NADH + H+ (R00754, EC 1.1.1.1). Catalysed by acetaldehyde dehydrogenase / alcohol dehydrogenase: adhE (ACKP2L_03315).
